Vesicle trafficking > post-Golgi trafficking > vesicle tethering > Golgin-mediated tethering
Digitaria exilis, MapMan bin assignment (PLAZA 5.0)

Identifier: 22.3.4.10
Parent bin: Vesicle trafficking > post-Golgi trafficking > vesicle tethering
Child terms with annotated genes: Vesicle trafficking > post-Golgi trafficking > vesicle tethering > Golgin-mediated tethering > golgin (GRIP) (2); Vesicle trafficking > post-Golgi trafficking > vesicle tethering > Golgin-mediated tethering > golgin (CASP) (2); Vesicle trafficking > post-Golgi trafficking > vesicle tethering > Golgin-mediated tethering > golgin (GC1) (2); Vesicle trafficking > post-Golgi trafficking > vesicle tethering > Golgin-mediated tethering > golgin (GC2) (2); Vesicle trafficking > post-Golgi trafficking > vesicle tethering > Golgin-mediated tethering > golgin (GC3/GC4) (2); Vesicle trafficking > post-Golgi trafficking > vesicle tethering > Golgin-mediated tethering > golgin (GC5/TMF) (2); Vesicle trafficking > post-Golgi trafficking > vesicle tethering > Golgin-mediated tethering > golgin (GC6) (1)

Vesicle trafficking > post-Golgi trafficking > vesicle tethering > Golgin-mediated tethering > golgin (GRIP) (2):
Dexi2A01G0026410, Dexi2B01G0025040

Vesicle trafficking > post-Golgi trafficking > vesicle tethering > Golgin-mediated tethering > golgin (CASP) (2):
Dexi9A01G0011520, Dexi9B01G0011060

Vesicle trafficking > post-Golgi trafficking > vesicle tethering > Golgin-mediated tethering > golgin (GC1) (2):
Dexi5A01G0026680 Dexi5B01G0026900

Vesicle trafficking > post-Golgi trafficking > vesicle tethering > Golgin-mediated tethering > golgin (GC2) (2):
Dexi7A01G0021240, Dexi7B01G0021950

Vesicle trafficking > post-Golgi trafficking > vesicle tethering > Golgin-mediated tethering > golgin (GC3/GC4) (2):
Dexi6A01G0012510 Dexi6B01G0010700

Vesicle trafficking > post-Golgi trafficking > vesicle tethering > Golgin-mediated tethering > golgin (GC5/TMF) (2):
- Dexi3A01G0016620
- Dexi3B01G0016950

Vesicle trafficking > post-Golgi trafficking > vesicle tethering > Golgin-mediated tethering > golgin (GC6) (1):
- Dexi3B01G0033110
